Organism: Coffea canephora
Source: MapMan bin assignment (PLAZA 5.0)

Genes assigned to this bin (1):
- Cc06_g00730

MapMan bin: Protein translocation > plasmodesmata intercellular trafficking > regulatory protein (SIEL)
Identifier: 23.6.1
Parent bin: Protein translocation > plasmodesmata intercellular trafficking
